One subsystem of EMBL GEMs Legionella moravica DSM 19234, a genome-scale metabolic model of Legionella moravica DSM 19234: 3 reactions and 4 genes.
The model file names no subsystems; reactions are grouped by the subsystem or pathway that their identifiers have in BiGG, VMH, KEGG or MetaCyc, so a group may be only a fragment of its pathway.

1. Acyl-CoA dehydrogenase (butanoyl-CoA), EC 1.3.99.2
   Crotonoyl-CoA + H+ + NADH => Butanoyl-CoA + NAD+  (cytosol)
   Genes: WP_028385166.1

2. Acyl-CoA dehydrogenase (hexanoyl-CoA), EC 1.3.1.44
   H+ + Trans-Hex-2-enoyl-CoA + NADH => Hexanoyl-CoA (n-C6:0CoA) + NAD+  (cytosol)
   Genes: WP_028383407.1 or WP_028385166.1

3. Fatty acid  CoA ligase  tetradecanoate
   ATP + CoA + Tetradecanoate (n-C14:0) => AMP + Diphosphate + Tetradecanoyl-CoA (n-C14:0CoA)  (cytosol)
   Genes: WP_028384105.1 or WP_028384106.1

Subsystem: Fatty Acid Degradation